Tetrahydrofolate interconversion in Malaciobacter pacificus

Class: One-carbon metabolism. Proteins placed by automatic annotation (unreviewed entries).

Member: glycine hydroxymethyltransferase (EC 2.1.2.1). Genes: glyA (APAC_0750, A0A5C2HAW9)
  (6R)-5,10-methylene-5,6,7,8-tetrahydrofolate + glycine + H2O = (6S)-5,6,7,8-tetrahydrofolate + L-serine [RHEA:15481]
Member: methylenetetrahydrofolate reductase (NADH) (EC 1.5.1.54); methylenetetrahydrofolate reductase [NAD(P)H] (EC 1.5.1.20). Genes: metF (APAC_2308, A0A5C2HAW6)
  (6S)-5-methyl-5,6,7,8-tetrahydrofolate + NAD(+) = (6R)-5,10-methylene-5,6,7,8-tetrahydrofolate + NADH + H(+) [RHEA:19821]
Member: methenyltetrahydrofolate cyclohydrolase (EC 3.5.4.9); methylenetetrahydrofolate dehydrogenase (NADP(+)) (EC 1.5.1.5). Genes: folD (APAC_0734, A0A5C2H6R2)
  (6R)-5,10-methenyltetrahydrofolate + H2O = (6R)-10-formyltetrahydrofolate + H(+) [RHEA:23700]
  (6R)-5,10-methylene-5,6,7,8-tetrahydrofolate + NADP(+) = (6R)-5,10-methenyltetrahydrofolate + NADPH [RHEA:22812]
